Galactose metabolism in Commensalibacter papalotli (ex Servin-Garciduenas et al. 2014)

Class: Carbohydrate metabolism. Proteins placed by automatic annotation (unreviewed entries).

Member: galactokinase (EC 2.7.1.6). Genes: galK (COMX_04110, W7DNP0)
  alpha-D-galactose + ATP = alpha-D-galactose 1-phosphate + ADP + H(+) [RHEA:13553]
Member: UDP-glucose--hexose-1-phosphate uridylyltransferase (EC 2.7.7.12). Genes: COMX_04105 (W7E6X6)
  alpha-D-galactose 1-phosphate + UDP-alpha-D-glucose = alpha-D-glucose 1-phosphate + UDP-alpha-D-galactose [RHEA:13989]
Member: UDP-glucose 4-epimerase (EC 5.1.3.2). Genes: COMX_04100 (W7DV57)
  UDP-alpha-D-glucose = UDP-alpha-D-galactose [RHEA:22168]
